Glycerophospholipid metabolism - Thalassotalea psychrophila
KEGG pathway tpsy00564
Organism: Thalassotalea psychrophila (Prokaryotes > Bacteria > other Gammaproteobacteria > Thalassotalea)
Projected from a reference pathway through KEGG orthologs, so not all of it need apply to this organism.
Only part of this genome's gene assignments is listed here.
Class: Metabolism > Lipid metabolism

Phosphatidylethanolamine (PE) biosynthesis, PA => PS => PE (module M00093, complete in this genome)
Step 1: Phosphatidate => CDP-diacylglycerol. CTP + Phosphatidate <=> Diphosphate + CDP-diacylglycerol (R01799, EC 2.7.7.41). Catalysed by phosphatidate cytidylyltransferase: RGQ13_06845.
Step 2: CDP-diacylglycerol => Phosphatidylserine. CDP-diacylglycerol + L-Serine <=> CMP + Phosphatidylserine (R01800, EC 2.7.8.8). Catalysed by CDP-diacylglycerol---serine O-phosphatidyltransferase: pssA (RGQ13_01905).
Step 3: Phosphatidylserine => Phosphatidylethanolamine. Phosphatidylserine <=> Phosphatidylethanolamine + CO2 (R02055, EC 4.1.1.65). Catalysed by phosphatidylserine decarboxylase: asd (RGQ13_01055).

Further reactions
1,2-Diacyl-sn-glycerol => Phosphatidate. ATP + 1,2-Diacyl-sn-glycerol <=> ADP + Phosphatidate (R02240, EC 2.7.1.107). Catalysed by diacylglycerol kinase (ATP): RGQ13_11335.
Phosphatidylcholine => 1-Acyl-sn-glycero-3-phosphocholine. Phosphatidylcholine + H2O <=> 1-Acyl-sn-glycero-3-phosphocholine + Fatty acid (R01315, EC 3.1.1.4). Catalysed by phospholipase A1/A2: RGQ13_06085.
Phosphatidylcholine => 2-Acyl-sn-glycero-3-phosphocholine. Phosphatidylcholine + H2O <=> 2-Acyl-sn-glycero-3-phosphocholine + Fatty acid (R01316, EC 3.1.1.32). Catalysed by phospholipase A1/A2: RGQ13_06085.
sn-Glycero-3-phosphocholine => sn-Glycerol 3-phosphate + Choline. sn-Glycero-3-phosphocholine + H2O <=> Choline + sn-Glycerol 3-phosphate (R01030, EC 3.1.4.46). Catalysed by glycerophosphoryl diester phosphodiesterase: RGQ13_01050.
sn-Glycerol 3-phosphate <=> Glycerone phosphate. sn-Glycerol 3-phosphate + NAD+ <=> Glycerone phosphate + NADH + H+ (R00842, EC 1.1.1.94). Catalysed by glycerol-3-phosphate dehydrogenase (NAD(P)+): gpsA (RGQ13_00895).
1-Acyl-sn-glycerol 3-phosphate => Phosphatidate. Phosphatidate + CoA <=> 1-Acyl-sn-glycerol 3-phosphate + Acyl-CoA (R02241, EC 2.3.1.51). Catalysed by 1-acyl-sn-glycerol-3-phosphate acyltransferase: RGQ13_15945.
sn-Glycerol 3-phosphate <=> Glycerone phosphate. sn-Glycerol 3-phosphate + NADP+ <=> Glycerone phosphate + NADPH + H+ (R00844, EC 1.1.1.94). Catalysed by glycerol-3-phosphate dehydrogenase (NAD(P)+): gpsA.
sn-Glycerol 3-phosphate => 1-Acyl-sn-glycerol 3-phosphate. sn-Glycerol 3-phosphate + Acyl-CoA <=> 1-Acyl-sn-glycerol 3-phosphate + CoA (R00851, EC 2.3.1.15). Catalysed by glycerol-3-phosphate O-acyltransferase: plsB (RGQ13_17890).
sn-Glycerol 3-phosphate => CDP-glycerol. CTP + sn-Glycerol 3-phosphate <=> Diphosphate + CDP-glycerol (R00856, EC 2.7.7.39). Catalysed by glycerol-3-phosphate cytidylyltransferase: RGQ13_03830, tagD (RGQ13_14330).
sn-Glycerol 3-phosphate => 1-Acyl-sn-glycerol 3-phosphate. Acyl phosphate + sn-Glycerol 3-phosphate <=> 1-Acyl-sn-glycerol 3-phosphate + Orthophosphate (R12241, EC 2.3.1.275). Catalysed by acyl phosphate:glycerol-3-phosphate acyltransferase: plsY (RGQ13_03755).
Phosphatidylserine => 2-Acyl-sn-glycero-3-phosphoserine. Phosphatidylserine + H2O <=> 2-Acyl-sn-glycero-3-phosphoserine + Fatty acid (R04034, EC 3.1.1.32). Catalysed by phospholipase A1/A2: RGQ13_06085.
Phosphatidylethanolamine => 1-Acyl-sn-glycero-3-phosphoethanolamine. Phosphatidylethanolamine + H2O <=> 1-Acyl-sn-glycero-3-phosphoethanolamine + Fatty acid (R02053, EC 3.1.1.4). Catalysed by phospholipase A1/A2: RGQ13_06085.
sn-Glycero-3-phosphoethanolamine => Ethanolamine + sn-Glycerol 3-phosphate. sn-Glycero-3-phosphoethanolamine + H2O <=> Ethanolamine + sn-Glycerol 3-phosphate (R01470, EC 3.1.4.46). Catalysed by glycerophosphoryl diester phosphodiesterase: RGQ13_01050.
Phosphatidylethanolamine => 2-Acyl-sn-glycero-3-phosphoethanolamine. Phosphatidylethanolamine + H2O <=> 2-Acyl-sn-glycero-3-phosphoethanolamine + Fatty acid (R02054, EC 3.1.1.32). Catalysed by phospholipase A1/A2: RGQ13_06085.
2-Acyl-sn-glycero-3-phosphoethanolamine => Phosphatidylethanolamine. Acyl-[acyl-carrier protein] + 2-Acyl-sn-glycero-3-phosphoethanolamine <=> Acyl-carrier protein + Phosphatidylethanolamine (R04864, EC 2.3.1.40). Catalysed by acyl-[acyl-carrier-protein]-phospholipid O-acyltransferase / long-chain-fatty-acid--[acyl-carrier-protein] ligase: RGQ13_19990.
CDP-diacylglycerol => Phosphatidylglycerophosphate. CDP-diacylglycerol + sn-Glycerol 3-phosphate <=> CMP + Phosphatidylglycerophosphate (R01801, EC 2.7.8.5). Catalysed by CDP-diacylglycerol---glycerol-3-phosphate 3-phosphatidyltransferase: pgsA (RGQ13_09890).
Phosphatidylglycerophosphate => Phosphatidylglycerol. Phosphatidylglycerophosphate + H2O <=> Phosphatidylglycerol + Orthophosphate (R02029, EC 3.1.3.27). Catalysed by phosphatidylglycerophosphatase A: RGQ13_14460.

Other genes on the map
RGQ13_00910: alpha/beta fold hydrolase [K01048; EC 3.1.1.5]

Modules complete in this genome
Phosphatidylethanolamine (PE) biosynthesis, PA => PS => PE (M00093)
